# catecholamine biosynthetic pathway

Organism: Rattus rattus
Source: Rat Genome Database Pathway Ontology annotations
Evidence codes: ISO sequence orthology

Those metabolic reactions involved in the synthesis of catecholamines. Epinephrine, norepinephrine and dopamine are among the most abundant and are produced primarily from the adrenal medulla and the postganglionic fibers of the sympathetic nervous system.

Genes annotated directly: ISO from SMPDB (4):
- Th (tyrosine hydroxylase)
- Pnmt (phenylethanolamine N-methyltransferase)
- Ddc (dopa decarboxylase)
- Dbh (dopamine beta-hydroxylase)

Further genes annotated to more specific terms (2):
Qdpr, Slc18a2

Identifier: PW:0001235
Parent terms: is a catecholamine metabolic pathway; is a biogenic amine biosynthetic pathway
Child terms with annotated genes: dopamine biosynthetic pathway (4); epinephrine biosynthetic pathway (6); norepinephrine biosynthetic pathway (5)
